Organism: Punica granatum
Source: MapMan bin assignment (PLAZA 5.0)

Genes assigned to this bin (2):
- PGR004G2360
- PGR102G3193

MapMan bin: Multi-process regulation > phosphatidylinositol and inositol phosphate system > biosynthesis > myo-inositol-1-phosphate synthase (MIPS)
Identifier: 27.5.1.3
Parent bin: Multi-process regulation > phosphatidylinositol and inositol phosphate system > biosynthesis
